A KEGG organism pathway
Organism: Curtobacterium sp. BH-2-1-1 (Prokaryotes > Bacteria > Actinomycetota > Curtobacterium)
Projected from a reference pathway through KEGG orthologs, so not all of it need apply to this organism.

Reaction sequence 1:
Step 1: beta-D-Glucose 6-phosphate => D-Glucono-1,5-lactone 6-phosphate. beta-D-Glucose 6-phosphate + NADP+ <=> D-Glucono-1,5-lactone 6-phosphate + NADPH + H+ (R02736, EC 1.1.1.363, 1.1.1.49). Catalysed by glucose-6-phosphate 1-dehydrogenase: BJK06_00030, BJK06_12460, BJK06_15690. Alternatively: beta-D-Glucose 6-phosphate + NAD+ <=> D-Glucono-1,5-lactone 6-phosphate + NADH + H+ (R10907, EC 1.1.1.363). Catalysed by glucose-6-phosphate 1-dehydrogenase: BJK06_00030, BJK06_12460, BJK06_15690.
Step 2: D-Glucono-1,5-lactone 6-phosphate => 6-Phospho-D-gluconate. D-Glucono-1,5-lactone 6-phosphate + H2O <=> 6-Phospho-D-gluconate (R02035, EC 3.1.1.31). Catalysed by 6-phosphogluconolactonase: BJK06_00040; 6-phosphogluconolactonase: BJK06_05390.
Step 3: 6-Phospho-D-gluconate => D-Ribulose 5-phosphate. 6-Phospho-D-gluconate + NADP+ <=> D-Ribulose 5-phosphate + CO2 + NADPH + H+ (R01528, EC 1.1.1.44). Catalysed by 6-phosphogluconate dehydrogenase: BJK06_03960, BJK06_08090. Alternatively: 6-Phospho-D-gluconate + NAD+ <=> D-Ribulose 5-phosphate + CO2 + NADH + H+ (R10221, EC 1.1.1.343). Catalysed by 6-phosphogluconate dehydrogenase: BJK06_03960, BJK06_08090.
Step 4: D-Ribulose 5-phosphate <=> D-Xylulose 5-phosphate (R01529, EC 5.1.3.1). Catalysed by ribulose-phosphate 3-epimerase: BJK06_00280.
Step 5: From the product of step 3: D-Ribulose 5-phosphate <=> D-Ribose 5-phosphate. D-Ribose 5-phosphate <=> D-Ribulose 5-phosphate (R01056, EC 5.3.1.6). Catalysed by ribose 5-phosphate isomerase B: BJK06_01760, BJK06_02690, BJK06_12995.
Step 6: D-Ribose 5-phosphate + D-Xylulose 5-phosphate <=> Sedoheptulose 7-phosphate + D-Glyceraldehyde 3-phosphate. Sedoheptulose 7-phosphate + D-Glyceraldehyde 3-phosphate <=> D-Ribose 5-phosphate + D-Xylulose 5-phosphate (R01641, EC 2.2.1.1). Catalysed by transketolase: BJK06_00015.
Step 7: Sedoheptulose 7-phosphate + D-Glyceraldehyde 3-phosphate <=> D-Erythrose 4-phosphate + D-Fructose 6-phosphate (R08575, EC 2.2.1.2). Catalysed by transaldolase: BJK06_00020, BJK06_03630.
Step 8: D-Erythrose 4-phosphate + D-Xylulose 5-phosphate <=> D-Fructose 6-phosphate + D-Glyceraldehyde 3-phosphate. D-Fructose 6-phosphate + D-Glyceraldehyde 3-phosphate <=> D-Erythrose 4-phosphate + D-Xylulose 5-phosphate (R01067, EC 2.2.1.1). Catalysed by transketolase: BJK06_00015.
Step 9: D-Fructose 6-phosphate <=> alpha-D-Glucose 6-phosphate. alpha-D-Glucose 6-phosphate <=> D-Fructose 6-phosphate (R13199, EC 5.3.1.9). Catalysed by glucose-6-phosphate isomerase: BJK06_00025, BJK06_11735.
Step 10: alpha-D-Glucose 6-phosphate <=> beta-D-Glucose 6-phosphate (R02739, EC 5.3.1.9). Catalysed by glucose-6-phosphate isomerase: BJK06_00025, BJK06_11735.

Reaction sequence 2:
Step 1: D-Ribulose 5-phosphate + Formaldehyde <=> D-arabino-Hex-3-ulose 6-phosphate (R05338, EC 4.1.2.43). Catalysed by 3-hexulose-6-phosphate synthase: BJK06_08985.
Step 2: D-arabino-Hex-3-ulose 6-phosphate <=> D-Fructose 6-phosphate (R05339, EC 5.3.1.27). Catalysed by 6-phospho-3-hexuloisomerase: BJK06_08980.
Step 3: D-Fructose 6-phosphate => D-Fructose 1,6-bisphosphate. ATP + D-Fructose 6-phosphate <=> ADP + D-Fructose 1,6-bisphosphate (R00756, EC 2.7.1.11). Catalysed by ATP-dependent phosphofructokinase / diphosphate-dependent phosphofructokinase: BJK06_07405.
Step 4: D-Fructose 1,6-bisphosphate <=> D-Glyceraldehyde 3-phosphate. D-Fructose 1,6-bisphosphate <=> Glycerone phosphate + D-Glyceraldehyde 3-phosphate (R01068, EC 4.1.2.13). Catalysed by fructose-bisphosphate aldolase, class II: BJK06_03685, BJK06_08805.

Further reactions:
* 2-Dehydro-3-deoxy-6-phospho-D-gluconate <=> D-Glyceraldehyde 3-phosphate + Pyruvate (R05605, EC 4.1.2.14). Catalysed by 2-dehydro-3-deoxyphosphogluconate aldolase / (4S)-4-hydroxy-2-oxoglutarate aldolase: BJK06_13305.
* D-Ribose 5-phosphate <=> 5-Phospho-alpha-D-ribose 1-diphosphate. ATP + D-Ribose 5-phosphate <=> AMP + 5-Phospho-alpha-D-ribose 1-diphosphate (R01049, EC 2.7.6.1). Catalysed by ribose-phosphate pyrophosphokinase: BJK06_03980, BJK06_09790.
* 2-Dehydro-3-deoxy-D-gluconate => 2-Dehydro-3-deoxy-6-phospho-D-gluconate. ATP + 2-Dehydro-3-deoxy-D-gluconate <=> ADP + 2-Dehydro-3-deoxy-6-phospho-D-gluconate (R01541, EC 2.7.1.45). Catalysed by 2-dehydro-3-deoxygluconokinase: BJK06_13310.
* D-Xylulose 5-phosphate => D-Glyceraldehyde 3-phosphate. D-Xylulose 5-phosphate + Orthophosphate <=> Acetyl phosphate + D-Glyceraldehyde 3-phosphate + H2O (R01621, EC 4.1.2.9). Catalysed by xylulose-5-phosphate/fructose-6-phosphate phosphoketolase: BJK06_06430, BJK06_16945.
* D-Fructose 6-phosphate <=> D-Fructose 1,6-bisphosphate. Diphosphate + D-Fructose 6-phosphate <=> Orthophosphate + D-Fructose 1,6-bisphosphate (R00764, EC 2.7.1.90). Catalysed by ATP-dependent phosphofructokinase / diphosphate-dependent phosphofructokinase: BJK06_07405.
* D-Fructose 1,6-bisphosphate => D-Fructose 6-phosphate. D-Fructose 1,6-bisphosphate + H2O <=> D-Fructose 6-phosphate + Orthophosphate (R00762, EC 3.1.3.11). Catalysed by fructose-1,6-bisphosphatase II: BJK06_03680.
* alpha-D-Glucose 6-phosphate <=> beta-D-Fructose 6-phosphate (R02740, EC 5.3.1.9). Catalysed by glucose-6-phosphate isomerase: BJK06_00025, BJK06_11735.
* D-Gluconic acid => 6-Phospho-D-gluconate. ATP + D-Gluconic acid <=> ADP + 6-Phospho-D-gluconate (R01737, EC 2.7.1.12). Catalysed by gluconokinase: BJK06_00995, BJK06_03955.
* D-Glucono-1,5-lactone => D-Gluconic acid. D-Glucono-1,5-lactone + H2O <=> D-Gluconic acid (R01519, EC 3.1.1.17). Catalysed by gluconolactonase: BJK06_06810.
* D-Ribose <=> D-Ribose 5-phosphate. ATP + D-Ribose <=> ADP + D-Ribose 5-phosphate (R01051, EC 2.7.1.15). Catalysed by ribokinase: BJK06_06490.
* alpha-D-Ribose 1-phosphate <=> D-Ribose 5-phosphate (R01057, EC 5.4.2.2). Catalysed by phosphoglucomutase: BJK06_04990.
* 2-Deoxy-D-ribose 5-phosphate <=> D-Glyceraldehyde 3-phosphate. 2-Deoxy-D-ribose 5-phosphate <=> D-Glyceraldehyde 3-phosphate + Acetaldehyde (R01066, EC 4.1.2.4). Catalysed by deoxyribose-phosphate aldolase: BJK06_17610.
* Deoxyribose <=> 2-Deoxy-D-ribose 5-phosphate. 2-Deoxy-D-ribose 5-phosphate + ADP <=> Deoxyribose + ATP (R02750, EC 2.7.1.15). Catalysed by ribokinase: BJK06_06490.

The pathway described above: Pentose phosphate pathway - Curtobacterium sp. BH-2-1-1
KEGG pathway cub00030
Class: Metabolism > Carbohydrate metabolism

Modules complete in this genome:
* Glucuronate degradation, glucuronate => pyruvate + glyceraldehyde-3P (M00061)
* Formaldehyde assimilation, ribulose monophosphate pathway (M00345)
* Pentose phosphate pathway (Pentose phosphate cycle) (M00004)
* PRPP biosynthesis, ribose-5P => PRPP (M00005)
* Pentose phosphate pathway, oxidative phase, glucose-6P => ribulose-5P (M00006)
* Pentose phosphate pathway, non-oxidative phase, fructose-6P => ribose-5P (M00007)
